Protoporphyrin-IX biosynthesis in Geodermatophilus normandii

Class: Porphyrin-containing compound metabolism. Proteins placed by automatic annotation (unreviewed entries).

Sub-pathway: 5-aminolevulinate from L-glutamyl-tRNA(Glu)
Step 1 of 2: glutamyl-tRNA reductase (EC 1.2.1.70). Genes: hemA (JD79_01834, A0A317QJ04)
  (S)-4-amino-5-oxopentanoate + tRNA(Glu) + NADP(+) = L-glutamyl-tRNA(Glu) + NADPH + H(+) [RHEA:12344]
Step 2 of 2: glutamate-1-semialdehyde 2,1-aminomutase (EC 5.4.3.8). Genes: hemL (JD79_01839, A0A317QIU1)
  (S)-4-amino-5-oxopentanoate = 5-aminolevulinate [RHEA:14265]

Sub-pathway: coproporphyrinogen-III from 5-aminolevulinate
Step 1 of 4: porphobilinogen synthase (EC 4.2.1.24). Genes: JD79_01837 (A0A317QHX7)
  2 5-aminolevulinate = porphobilinogen + 2 H2O + H(+) [RHEA:24064]
Step 4 of 4: uroporphyrinogen decarboxylase (EC 4.1.1.37). Genes: hemE (JD79_02822, A0A317QLF3)
  uroporphyrinogen III + 4 H(+) = coproporphyrinogen III + 4 CO2 [RHEA:19865]
